Ligand: K4CC09
Organism: Solanum lycopersicum

Receptors in cell-cell communication lists:
- K4BVZ8: listed by PlantPhoneDB; from orthologs
- K4DH42: listed by PlantPhoneDB; from orthologs